L-tryptophan biosynthesis in Actinosynnema pretiosum

Class: Amino-acid biosynthesis. Proteins placed by automatic annotation (unreviewed entries).

Sub-pathway: L-tryptophan from chorismate
Step 1 of 5: anthranilate synthase (EC 4.1.3.27). Genes: trpE (CNX65_27965, A0A290ZC74)
  chorismate + L-glutamine = anthranilate + pyruvate + L-glutamate + H(+) [RHEA:21732]
Step 2 of 5: anthranilate phosphoribosyltransferase (EC 2.4.2.18). Genes: trpD (CNX65_06790, A0A290Z1W5)
  N-(5-phospho-beta-D-ribosyl)anthranilate + diphosphate = 5-phospho-alpha-D-ribose 1-diphosphate + anthranilate [RHEA:11768]
Step 3 of 5: phosphoribosylanthranilate isomerase (EC 5.3.1.24). Genes: trpF (CNX65_14525, A0A290Z5T7)
  N-(5-phospho-beta-D-ribosyl)anthranilate = 1-(2-carboxyphenylamino)-1-deoxy-D-ribulose 5-phosphate [RHEA:21540]
Step 4 of 5: indole-3-glycerol-phosphate synthase (EC 4.1.1.48). Genes: trpC (CNX65_27955, A0A290ZHJ4)
  1-(2-carboxyphenylamino)-1-deoxy-D-ribulose 5-phosphate + H(+) = (1S,2R)-1-C-(indol-3-yl)glycerol 3-phosphate + CO2 + H2O [RHEA:23476]
Step 5 of 5: tryptophan synthase (EC 4.2.1.20). Genes: trpB (CNX65_27950, A0A290ZC75), trpA (CNX65_27945, A0A290ZCD8)
  (1S,2R)-1-C-(indol-3-yl)glycerol 3-phosphate + L-serine = D-glyceraldehyde 3-phosphate + L-tryptophan + H2O [RHEA:10532]
